Organism: Algibacter lectus. Proteins placed by automatic annotation (unreviewed entries).

Other members. Genes: DFQ06_2506 (A0A090VDB9)

Pathway: DNA replication (genetic information processing) in Algibacter lectus.
